A KEGG organism pathway
Organism: Opacimonas immobilis (Prokaryotes > Bacteria > other Gammaproteobacteria > Opacimonas)
Genes are placed on KEGG's reference pathway by orthology. The organism may not use every step.
Only part of this genome's gene assignments is listed here.

Reaction sequence 1:
1. Oxaloacetate + Propanoyl-CoA <=> 2-Methylcitrate. 2-Methylcitrate + CoA <=> Propanoyl-CoA + Oxaloacetate + H2O (R00931, EC 2.3.3.5). Catalysed by 2-methylcitrate synthase: prpC (ACM613_00430).
2. 2-Methylcitrate => 2-Methyl-trans-aconitate. 2-Methylcitrate <=> 2-Methyl-trans-aconitate + H2O (R11263, EC 4.2.1.117). Catalysed by 2-methylcitrate dehydratase (2-methyl-trans-aconitate forming): acnD (ACM613_00425).
3. 2-Methyl-trans-aconitate <=> (Z)-But-2-ene-1,2,3-tricarboxylate (R11264, EC 5.3.3.-). Catalysed by 2-methylaconitate isomerase: prpF (ACM613_00420).
4. (Z)-But-2-ene-1,2,3-tricarboxylate <=> (2S,3R)-3-Hydroxybutane-1,2,3-tricarboxylate. (2S,3R)-3-Hydroxybutane-1,2,3-tricarboxylate <=> (Z)-But-2-ene-1,2,3-tricarboxylate + H2O (R04425, EC 4.2.1.99). Catalysed by aconitate hydratase A / 2-methylisocitrate dehydratase: acnA (ACM613_02900).
5. (2S,3R)-3-Hydroxybutane-1,2,3-tricarboxylate <=> Succinate. (2S,3R)-3-Hydroxybutane-1,2,3-tricarboxylate <=> Pyruvate + Succinate (R00409, EC 4.1.3.30). Catalysed by methylisocitrate lyase: prpB (ACM613_00435).
6. Succinate => Fumarate. Quinone + Succinate <=> Hydroquinone + Fumarate (R02164, EC 1.3.5.1). Catalysed by succinate dehydrogenase flavoprotein subunit: sdhA (ACM613_10255); succinate dehydrogenase cytochrome b subunit: sdhC (ACM613_10265); succinate dehydrogenase membrane anchor subunit: sdhD (ACM613_10260).
7. Fumarate => (S)-Malate. (S)-Malate <=> Fumarate + H2O (R01082, EC 4.2.1.2). Catalysed by fumarate hydratase, class I: ACM613_08310.
8. (S)-Malate => Oxaloacetate. (S)-Malate + NAD+ <=> Oxaloacetate + NADH + H+ (R00342, EC 1.1.1.37). Catalysed by malate dehydrogenase: mdh (ACM613_01090).

Further reactions:
Propenoyl-CoA <=> 3-Hydroxypropionyl-CoA. 3-Hydroxypropionyl-CoA <=> Propenoyl-CoA + H2O (R03045, EC 4.2.1.17). Catalysed by 3-hydroxyacyl-CoA dehydrogenase / enoyl-CoA hydratase / 3-hydroxybutyryl-CoA epimerase: fadJ (ACM613_07295); 3-hydroxyacyl-CoA dehydrogenase / enoyl-CoA hydratase / 3-hydroxybutyryl-CoA epimerase / enoyl-CoA isomerase: fadB (ACM613_04950).
Propanoyl-CoA <=> Propionyladenylate. Propionyladenylate + CoA <=> AMP + Propanoyl-CoA (R00926, EC 6.2.1.1). Catalysed by acetyl-CoA synthetase: acs (ACM613_01170).
Propionyladenylate <=> Propanoate. ATP + Propanoate <=> Diphosphate + Propionyladenylate (R01354, EC 6.2.1.1). Catalysed by acetyl-CoA synthetase: acs.
Thiamin diphosphate + 2-Oxobutanoate => 2-(alpha-Hydroxypropyl)thiamine diphosphate. 2-Oxobutanoate + Thiamin diphosphate <=> 2-(alpha-Hydroxypropyl)thiamine diphosphate + CO2 (R10996, EC 1.2.4.4). Catalysed by 2-oxoisovalerate dehydrogenase E1 component subunit beta: ACM613_09020.
2-(alpha-Hydroxypropyl)thiamine diphosphate + Enzyme N6-(lipoyl)lysine <=> Enzyme N6-(S-propyldihydrolipoyl)lysine + Thiamin diphosphate (R10997, EC 1.2.4.4). Catalysed by 2-oxoisovalerate dehydrogenase E1 component subunit beta: ACM613_09020.
Enzyme N6-(dihydrolipoyl)lysine => Enzyme N6-(lipoyl)lysine. Enzyme N6-(dihydrolipoyl)lysine + NAD+ <=> Enzyme N6-(lipoyl)lysine + NADH + H+ (R07618, EC 1.8.1.4). Catalysed by dihydrolipoyl dehydrogenase: lpdA (ACM613_05820).
Acetyl-CoA => Malonyl-CoA. ATP + Acetyl-CoA + HCO3- <=> ADP + Orthophosphate + Malonyl-CoA (R00742, EC 6.4.1.2). Catalysed by acetyl-CoA carboxylase, biotin carboxylase subunit: accC (ACM613_02195); acetyl-CoA carboxylase carboxyl transferase subunit beta: accD (ACM613_11040); acetyl-CoA carboxylase biotin carboxyl carrier protein: accB (ACM613_02190).
Succinate <=> Succinyl-CoA. ATP + Succinate + CoA <=> ADP + Orthophosphate + Succinyl-CoA (R00405, EC 6.2.1.5). Catalysed by succinyl-CoA synthetase alpha subunit: sucD (ACM613_10230); succinyl-CoA synthetase beta subunit: sucC (ACM613_10235).

The pathway described above: Propanoate metabolism - Opacimonas immobilis
KEGG pathway oim00640
Class: Metabolism > Carbohydrate metabolism

Modules complete in this genome:
Methylcitrate cycle (M00982)
